# Fructose and mannose metabolism - Brachybacterium avium
KEGG pathway brv00051
Organism: Brachybacterium avium (Prokaryotes > Bacteria > Actinomycetota > Brachybacterium)
Genes are placed on KEGG's reference pathway by orthology. The organism may not use every step.
Only part of this genome's gene assignments is listed here.
Class: Metabolism > Carbohydrate metabolism

GDP-Man biosynthesis, Fru-6P => GDP-Man (module M01000, complete in this genome):
1) D-Fructose 6-phosphate <=> D-Mannose 6-phosphate. D-Mannose 6-phosphate <=> D-Fructose 6-phosphate (R00772, EC 5.3.1.8). Catalysed by mannose-6-phosphate isomerase: manA (CFK39_09390).
2) D-Mannose 6-phosphate <=> D-Mannose 1-phosphate. Reaction R01818.
3) D-Mannose 1-phosphate => GDP-mannose. GTP + D-Mannose 1-phosphate <=> Diphosphate + GDP-mannose (R00885, EC 2.7.7.13). Catalysed by mannose-1-phosphate guanylyltransferase: CFK39_03020.

Further reactions:
D-Fructose 1,6-bisphosphate => D-Fructose 6-phosphate. D-Fructose 1,6-bisphosphate + H2O <=> D-Fructose 6-phosphate + Orthophosphate (R00762, EC 3.1.3.11). Catalysed by fructose-1,6-bisphosphatase II: glpX (CFK39_09115).
D-Fructose 6-phosphate <=> D-Fructose 1,6-bisphosphate. Diphosphate + D-Fructose 6-phosphate <=> Orthophosphate + D-Fructose 1,6-bisphosphate (R00764, EC 2.7.1.90). Catalysed by diphosphate-dependent phosphofructokinase: CFK39_02150.
D-Fructose 1,6-bisphosphate <=> D-Glyceraldehyde 3-phosphate. D-Fructose 1,6-bisphosphate <=> Glycerone phosphate + D-Glyceraldehyde 3-phosphate (R01068, EC 4.1.2.13). Catalysed by fructose-bisphosphate aldolase, class II: CFK39_05410.
D-Fructose 1-phosphate <=> Glycerone phosphate + D-Glyceraldehyde (R02568, EC 4.1.2.13). Catalysed by fructose-bisphosphate aldolase, class II: CFK39_05410.
D-Fructose 1-phosphate => D-Fructose 1,6-bisphosphate. ATP + D-Fructose 1-phosphate <=> ADP + D-Fructose 1,6-bisphosphate (R13203, EC 2.7.1.56). Catalysed by 1-phosphofructokinase: CFK39_03505.
D-Fructose => D-Fructose 1-phosphate. Protein N(pi)-phospho-L-histidine + D-Fructose <=> Protein histidine + D-Fructose 1-phosphate (R03232, EC 2.7.1.202). Catalysed by fructose PTS system EIIBC or EIIC component: CFK39_03510.
D-Mannitol 1-phosphate <=> Mannitol. D-Mannitol 1-phosphate + H2O <=> Mannitol + Orthophosphate (R02167, EC 3.1.3.22). Catalysed by mannitol-1-/sugar-/sorbitol-6-phosphatase: CFK39_13205.
Mannitol => D-Mannitol 1-phosphate. Protein N(pi)-phospho-L-histidine + Mannitol <=> Protein histidine + D-Mannitol 1-phosphate (R02704, EC 2.7.1.197). Catalysed by mannitol PTS system EIICBA or EIICB component: CFK39_11560.

Modules complete in this genome:
GDP-Man biosynthesis, Fru-6P => GDP-Man (M01000)
